Gene set: KEGG_RNA_EXONUCLEASE_1
Species: Populus trichocarpa
Database: PlantGSEA
Description: RNA exonuclease 1

Genes (1):
Potri.005G186600
